Organism: Bacillus zhangzhouensis. Proteins placed by automatic annotation (unreviewed entries).

Sub-pathway: S-adenosyl-L-methionine from L-methionine
Step 1 of 1: methionine adenosyltransferase (EC 2.5.1.6). Genes: metK (BA70_04495, A0A081L9Y5)
  L-methionine + ATP + H2O = S-adenosyl-L-methionine + phosphate + diphosphate [RHEA:21080]

Pathway: S-adenosyl-L-methionine biosynthesis (amino-acid biosynthesis) in Bacillus zhangzhouensis.
